Organism: Fibroporia radiculosa. Proteins placed by automatic annotation (unreviewed entries).

Member: 3-hydroxyisobutyrate dehydrogenase (EC 1.1.1.31). Genes: FIBRA_06010 (J4GS10)
  3-hydroxy-2-methylpropanoate + NAD(+) = 2-methyl-3-oxopropanoate + NADH + H(+) [RHEA:17681]

Pathway: L-valine degradation (amino-acid degradation) in Fibroporia radiculosa.
